Organism: Synechococcus elongatus PCC 7942
Source: SynelCyc 26.5
This pathway was predicted computationally in this organism.

Reactions in order:
1. S-adenosyl-L-methionine + H+ => CO2 + S-adenosyl 3-(methylthio)propylamine (EC 4.1.1.50)
   enzyme: S-adenosylmethionine decarboxylase, encoded by speH (SYNPCC7942_2043)
2. putrescine + S-adenosyl 3-(methylthio)propylamine => H+ + spermidine + S-methyl-5'-thioadenosine (EC 2.5.1.16)
   enzyme: spermidine synthase, encoded by speE (SYNPCC7942_0628); located in cytosol

Genes (2): speH, speE

The pathway described above is: spermidine biosynthesis I

Identifier: BSUBPOLYAMSYN-PWY
Synonyms: arginine degradation to spermidine; spermidine biosynthesis
Pathway class: Spermidine Biosynthesis
Linked pathways: spermidine -> spermine biosynthesis
Evidence: computational
